# Protein biosynthesis > organelle machinery > mitochondrial ribosome > small ribosomal subunit proteome > component mtRPS6

Organism: Vanilla planifolia
Source: MapMan bin assignment (PLAZA 5.0)

Genes assigned to this bin (1):
- HPP92_008634

Identifier: 17.7.1.2.5
Parent bin: Protein biosynthesis > organelle machinery > mitochondrial ribosome > small ribosomal subunit proteome
